Protein lipoylation via endogenous pathway in Flavobacterium xinjiangense

Class: Protein modification. Proteins placed by automatic annotation (unreviewed entries).

Sub-pathway: protein N(6)-(lipoyl)lysine from octanoyl-[acyl-carrier-protein]
Step 1 of 2: lipoyl(octanoyl) transferase (EC 2.3.1.181). Genes: lipB (SAMN05216269_10143, A0A1M7D9I2)
  octanoyl-[ACP] + L-lysyl-[protein] = N(6)-octanoyl-L-lysyl-[protein] + holo-[ACP] + H(+) [RHEA:17665]
Step 2 of 2: lipoyl synthase (EC 2.8.1.8). Genes: lipA (SAMN05216269_11138, A0A1M7NI18)
  [[Fe-S] cluster scaffold protein carrying a second [4Fe-4S](2+) cluster] + N(6)-octanoyl-L-lysyl-[protein] + 2 oxidized [2Fe-2S]-[ferredoxin] + 2 S-adenosyl-L-methionine + 4 H(+) = [[Fe-S] cluster scaffold protein] + N(6)-[(R)-dihydrolipoyl]-L-lysyl-[protein] + 4 Fe(3+) + 2 hydrogen sulfide + 2 5'-deoxyadenosine + 2 L-methionine + 2 reduced [2Fe-2S]-[ferredoxin] [RHEA:16585]
